Polypeptide chain elongation in Agromyces binzhouensis

Class: Protein biosynthesis. Proteins placed by automatic annotation (unreviewed entries).

Other members. Genes: efp (ESO86_14745, A0A4Q2J9U7)
